A KEGG organism pathway
Organism: Saccharomyces paradoxus (Eukaryotes > Fungi > Ascomycetes > Saccharomycetes)
Derived from the reference map by orthology, which does not show that the pathway is active here.

Reaction sequence 1:
1) Acetyl-CoA + Oxaloacetate <=> Citrate. Citrate + CoA <=> Acetyl-CoA + H2O + Oxaloacetate (R00351, EC 2.3.3.1). Catalysed by citrate synthase: SPAR_C00630, SPAR_N03040, SPAR_P02630.
2) Citrate <=> Isocitrate. Citrate <=> cis-Aconitate + H2O (R01325, EC 4.2.1.3). Catalysed by aconitate hydratase: SPAR_L03220. Then: Isocitrate <=> cis-Aconitate + H2O (R01900, EC 4.2.1.3). Catalysed by aconitate hydratase: SPAR_L03220. Alternatively: Citrate <=> Isocitrate (R01324, EC 4.2.1.3). Catalysed by aconitate hydratase: SPAR_L03220.
3) Isocitrate => 2-Oxoglutarate. Isocitrate + NADP+ <=> Oxalosuccinate + NADPH + H+ (R01899, EC 1.1.1.42). Catalysed by isocitrate dehydrogenase: SPAR_D01680, SPAR_L02090, SPAR_N02950. Then: Oxalosuccinate <=> 2-Oxoglutarate + CO2 (R00268, EC 1.1.1.42). Catalysed by isocitrate dehydrogenase: SPAR_D01680, SPAR_L02090, SPAR_N02950. Alternatively: Isocitrate + NADP+ <=> 2-Oxoglutarate + CO2 + NADPH + H+ (R00267, EC 1.1.1.42). Catalysed by isocitrate dehydrogenase: SPAR_D01680, SPAR_L02090, SPAR_N02950. Alternatively: Isocitrate + NAD+ <=> 2-Oxoglutarate + CO2 + NADH + H+ (R00709, EC 1.1.1.41). Catalysed by isocitrate dehydrogenase (NAD+): SPAR_N02690, SPAR_O02670.
4) 2-Oxoglutarate + Enzyme N6-(lipoyl)lysine => [Dihydrolipoyllysine-residue succinyltransferase] S-succinyldihydrolipoyllysine. 2-Oxoglutarate + Thiamin diphosphate <=> 3-Carboxy-1-hydroxypropyl-ThPP + CO2 (R00621, EC 1.2.4.2). Catalysed by 2-oxoglutarate dehydrogenase E1 component: SPAR_I00450. Then: 3-Carboxy-1-hydroxypropyl-ThPP + Enzyme N6-(lipoyl)lysine <=> [Dihydrolipoyllysine-residue succinyltransferase] S-succinyldihydrolipoyllysine + Thiamin diphosphate (R03316, EC 1.2.4.2). Catalysed by 2-oxoglutarate dehydrogenase E1 component: SPAR_I00450. Alternatively: 2-Oxoglutarate + Enzyme N6-(lipoyl)lysine <=> [Dihydrolipoyllysine-residue succinyltransferase] S-succinyldihydrolipoyllysine + CO2 (R01700, EC 1.2.4.2). Catalysed by 2-oxoglutarate dehydrogenase E1 component: SPAR_I00450.
5) [Dihydrolipoyllysine-residue succinyltransferase] S-succinyldihydrolipoyllysine <=> Succinyl-CoA + Enzyme N6-(dihydrolipoyl)lysine. Succinyl-CoA + Enzyme N6-(dihydrolipoyl)lysine <=> CoA + [Dihydrolipoyllysine-residue succinyltransferase] S-succinyldihydrolipoyllysine (R02570, EC 2.3.1.61). Catalysed by 2-oxoglutarate dehydrogenase E2 component (dihydrolipoamide succinyltransferase): SPAR_D03570.
6) Enzyme N6-(dihydrolipoyl)lysine <=> Enzyme N6-(lipoyl)lysine. Enzyme N6-(dihydrolipoyl)lysine + NAD+ <=> Enzyme N6-(lipoyl)lysine + NADH + H+ (R07618, EC 1.8.1.4). Catalysed by dihydrolipoyl dehydrogenase: SPAR_F00440.
7) Succinyl-CoA <=> Succinate. GTP + Succinate + CoA <=> GDP + Orthophosphate + Succinyl-CoA (R00432, EC 6.2.1.4). Catalysed by succinyl-CoA synthetase alpha subunit: SPAR_O02720; succinyl-CoA synthetase beta subunit: SPAR_G04530. Alternatively: ITP + Succinate + CoA <=> IDP + Orthophosphate + Succinyl-CoA (R00727, EC 6.2.1.4). Catalysed by succinyl-CoA synthetase alpha subunit: SPAR_O02720; succinyl-CoA synthetase beta subunit: SPAR_G04530.
8) Succinate <=> Fumarate. Quinone + Succinate <=> Hydroquinone + Fumarate (R02164, EC 1.3.5.1). Catalysed by succinate dehydrogenase (ubiquinone) flavoprotein subunit: SPAR_J01610, SPAR_K00700; succinate dehydrogenase (ubiquinone) iron-sulfur subunit: SPAR_L00200; succinate dehydrogenase (ubiquinone) cytochrome b560 subunit: SPAR_K00760, SPAR_M02340; succinate dehydrogenase (ubiquinone) membrane anchor subunit: SPAR_D03840, SPAR_L02028.
9) Fumarate <=> (S)-Malate. (S)-Malate <=> Fumarate + H2O (R01082, EC 4.2.1.2). Catalysed by fumarate hydratase, class II: SPAR_P00170.
10) (S)-Malate <=> Oxaloacetate. (S)-Malate + NAD+ <=> Oxaloacetate + NADH + H+ (R00342, EC 1.1.1.37). Catalysed by malate dehydrogenase: SPAR_D01580, SPAR_K01270, SPAR_O00300.

Reaction sequence 2:
1) Pyruvate + Thiamin diphosphate => 2-(alpha-Hydroxyethyl)thiamine diphosphate. Pyruvate + Thiamin diphosphate <=> 2-(alpha-Hydroxyethyl)thiamine diphosphate + CO2 (R00014, EC 1.2.4.1). Catalysed by pyruvate dehydrogenase E1 component subunit alpha: SPAR_E02520; pyruvate dehydrogenase E1 component subunit beta: SPAR_B03180.
2) 2-(alpha-Hydroxyethyl)thiamine diphosphate + Enzyme N6-(lipoyl)lysine <=> [Dihydrolipoyllysine-residue acetyltransferase] S-acetyldihydrolipoyllysine + Thiamin diphosphate (R03270, EC 1.2.4.1). Catalysed by pyruvate dehydrogenase E1 component subunit alpha: SPAR_E02520; pyruvate dehydrogenase E1 component subunit beta: SPAR_B03180.
3) [Dihydrolipoyllysine-residue acetyltransferase] S-acetyldihydrolipoyllysine <=> Acetyl-CoA + Enzyme N6-(dihydrolipoyl)lysine. Acetyl-CoA + Enzyme N6-(dihydrolipoyl)lysine <=> CoA + [Dihydrolipoyllysine-residue acetyltransferase] S-acetyldihydrolipoyllysine (R02569, EC 2.3.1.12). Catalysed by pyruvate dehydrogenase E2 component (dihydrolipoyllysine-residue acetyltransferase): SPAR_N02390.
Alternative to steps 1-3: Pyruvate => Acetyl-CoA. Pyruvate + CoA + NAD+ <=> Acetyl-CoA + CO2 + NADH + H+ (R00209, EC 1.2.1.104). Catalysed by pyruvate dehydrogenase E1 component subunit alpha: SPAR_E02520; pyruvate dehydrogenase E1 component subunit beta: SPAR_B03180; dihydrolipoyl dehydrogenase: SPAR_F00440; pyruvate dehydrogenase E2 component (dihydrolipoyllysine-residue acetyltransferase): SPAR_N02390.
4) Enzyme N6-(dihydrolipoyl)lysine <=> Enzyme N6-(lipoyl)lysine. Reaction R07618 (SPAR_F00440), as in step 6 of reaction sequence 1.

Further reactions:
Oxaloacetate => Phosphoenolpyruvate. ATP + Oxaloacetate <=> ADP + Phosphoenolpyruvate + CO2 (R00341, EC 4.1.1.49). Catalysed by phosphoenolpyruvate carboxykinase (ATP): SPAR_K03000.
Pyruvate => Oxaloacetate. ATP + Pyruvate + HCO3- <=> ADP + Orthophosphate + Oxaloacetate (R00344, EC 6.4.1.1). Catalysed by pyruvate carboxylase: SPAR_B03160, SPAR_G01790.

Compounds on the reference map, across all species:
Pyruvate; Acetyl-CoA; 2-Oxoglutarate; Oxaloacetate; Succinate; Thiamin diphosphate; Phosphoenolpyruvate; Succinyl-CoA; Fumarate; (S)-Malate; Citrate; Isocitrate; cis-Aconitate; 2-(alpha-Hydroxyethyl)thiamine diphosphate; Oxalosuccinate; 3-Carboxy-1-hydroxypropyl-ThPP; Enzyme N6-(lipoyl)lysine; Enzyme N6-(dihydrolipoyl)lysine; [Dihydrolipoyllysine-residue succinyltransferase] S-succinyldihydrolipoyllysine; [Dihydrolipoyllysine-residue acetyltransferase] S-acetyldihydrolipoyllysine

This pathway is Citrate cycle (TCA cycle) - Saccharomyces paradoxus.
KEGG pathway spao00020
Class: Metabolism > Carbohydrate metabolism

The citrate cycle (TCA cycle, Krebs cycle) is an important aerobic pathway for the final steps of the oxidation of carbohydrates and fatty acids. The cycle starts with acetyl-CoA, the activated form of acetate, derived from glycolysis and pyruvate oxidation for carbohydrates and from beta oxidation of fatty acids. The two-carbon acetyl group in acetyl-CoA is transferred to the four-carbon compound of oxaloacetate to form the six-carbon compound of citrate. In a series of reactions two carbons in citrate are oxidized to CO2 and the reaction pathway supplies NADH for use in the oxidative phosphorylation and other metabolic processes. The pathway also supplies important precursor metabolites including 2-oxoglutarate. At the end of the cycle the remaining four-carbon part is transformed back to oxaloacetate. According to the genome sequence data, many organisms seem to lack genes for the full cycle, but contain genes for specific segments.

Modules complete in this genome:
Citrate cycle, first carbon oxidation, oxaloacetate => 2-oxoglutarate (M00010)
Citrate cycle, second carbon oxidation, 2-oxoglutarate => oxaloacetate (M00011)
Gluconeogenesis, oxaloacetate => fructose-6P (M00003)
Citrate cycle (TCA cycle, Krebs cycle) (M00009)
Pyruvate oxidation, pyruvate => acetyl-CoA (M00307)

Related pathways:
Glycolysis / Gluconeogenesis; Ascorbate and aldarate metabolism; Fatty acid biosynthesis; Fatty acid elongation; Fatty acid degradation; Oxidative phosphorylation; Arginine biosynthesis; Alanine, aspartate and glutamate metabolism; Valine, leucine and isoleucine degradation; Tyrosine metabolism; D-Amino acid metabolism; Glyoxylate and dicarboxylate metabolism
